Riboflavin biosynthesis in Nostoc cycadae WK-1

Class: Cofactor biosynthesis. Proteins placed by automatic annotation (unreviewed entries).

Sub-pathway: 2-hydroxy-3-oxobutyl phosphate from D-ribulose 5-phosphate
Step 1 of 1: 3,4-dihydroxy-2-butanone-4-phosphate synthase (EC 4.1.99.12); GTP cyclohydrolase II (EC 3.5.4.25). Genes: ribBA (NCWK1_0503, A0A2H6LC18)
  D-ribulose 5-phosphate = (2S)-2-hydroxy-3-oxobutyl phosphate + formate + H(+) [RHEA:18457]
  GTP + 4 H2O = 2,5-diamino-6-hydroxy-4-(5-phosphoribosylamino)-pyrimidine + formate + 2 phosphate + 3 H(+) [RHEA:23704]

Sub-pathway: 5-amino-6-(D-ribitylamino)uracil from GTP
Step 2 of 4: diaminohydroxyphosphoribosylaminopyrimidine deaminase (EC 3.5.4.26); 5-amino-6-(5-phosphoribosylamino)uracil reductase (EC 1.1.1.193). Genes: NCWK1_0701 (A0A2H6LCN0)
  2,5-diamino-6-hydroxy-4-(5-phosphoribosylamino)-pyrimidine + H2O + H(+) = 5-amino-6-(5-phospho-D-ribosylamino)uracil + NH4(+) [RHEA:21868]
  5-amino-6-(5-phospho-D-ribitylamino)uracil + NADP(+) = 5-amino-6-(5-phospho-D-ribosylamino)uracil + NADPH + H(+) [RHEA:17845]

Sub-pathway: riboflavin from 2-hydroxy-3-oxobutyl phosphate and 5-amino-6-(D-ribitylamino)uracil
Step 1 of 2: 6,7-dimethyl-8-ribityllumazine synthase (EC 2.5.1.78). Genes: ribH (NCWK1_3395, A0A2H6LK79)
  (2S)-2-hydroxy-3-oxobutyl phosphate + 5-amino-6-(D-ribitylamino)uracil = 6,7-dimethyl-8-(1-D-ribityl)lumazine + phosphate + 2 H2O + H(+) [RHEA:26152]

Not placed at a step:
Other members. Genes: NCWK1_1697 (A0A2H6LFE7)
